Phosphatidylethanolamine biosynthesis in Erpornis zantholeuca

Class: Phospholipid metabolism. Proteins placed by automatic annotation (unreviewed entries).

Other members. Genes: Pcyt2 (ERPZAN_R04468, A0A7L2XLM4), Pisd (ERPZAN_R00263, A0A7L2XMB1)
